One subsystem of Lelliottia_amnigena_S47_bc47__testmultiplegenomes_RAST_fbamodel_SEED_model (TheMEMOLab/SalmonMicrobialGenomeAtlas_SMGA), a genome-scale metabolic model of Lelliottia amnigena: 11 reactions and 14 genes.
The model file names no subsystems; reactions are grouped by the subsystem or pathway that their identifiers have in BiGG, VMH, KEGG or MetaCyc, so a group may be only a fragment of its pathway.

1. (S)-malate:NAD+ oxidoreductase, EC 1.1.1.299, 1.1.1.37
   NAD + L-Malate <-> NADH + Oxaloacetate + H+  (cytosol_0)
   Genes: Lelliottia_amnigena_S47_bc47__testmultiplegenomes.RAST.CDS.4470

2. acetyl CoA oxaloacetate C acetyltransferase thioester hydrolysing, EC 2.3.3.1, 2.3.3.16, 2.3.3.3
   H2O + Acetyl-CoA + Oxaloacetate -> CoA + H+ + Citrate  (cytosol_0)
   Genes: Lelliottia_amnigena_S47_bc47__testmultiplegenomes.RAST.CDS.2495

3. citrate hydro lyase cis aconitate forming, EC 4.2.1.3, 4.2.1.4
   Citrate <-> H2O + cis-Aconitate  (cytosol_0)
   Genes: (Lelliottia_amnigena_S47_bc47__testmultiplegenomes.RAST.CDS.1119 or Lelliottia_amnigena_S47_bc47__testmultiplegenomes.RAST.CDS.1118) or Lelliottia_amnigena_S47_bc47__testmultiplegenomes.RAST.CDS.3068

4. isocitrate hydro lyase cis aconitate forming, EC 4.2.1.3
   Isocitrate <-> H2O + cis-Aconitate  (cytosol_0)
   Genes: (Lelliottia_amnigena_S47_bc47__testmultiplegenomes.RAST.CDS.1118 or Lelliottia_amnigena_S47_bc47__testmultiplegenomes.RAST.CDS.1119) or Lelliottia_amnigena_S47_bc47__testmultiplegenomes.RAST.CDS.3068

5. Succinate:CoA ligase (ADP-forming), EC 6.2.1.5
   ATP + CoA + Succinate <-> ADP + Phosphate + Succinyl-CoA  (cytosol_0)
   Genes: Lelliottia_amnigena_S47_bc47__testmultiplegenomes.RAST.CDS.2487 and Lelliottia_amnigena_S47_bc47__testmultiplegenomes.RAST.CDS.2486

6. succinyl-CoA:enzyme N6-(dihydrolipoyl)lysine S-succinyltransferase, EC 2.3.1.61
   Succinyl-CoA + Dihydrolipoamide <-> CoA + S-Succinyldihydrolipoamide  (cytosol_0)
   Genes: Lelliottia_amnigena_S47_bc47__testmultiplegenomes.RAST.CDS.2488

7. 3-Carboxy-1-hydroxypropyl-ThPP:lipoamde, EC 1.2.4.2
   Lipoamide + 3-Carboxy-1-hydroxypropyl-ThPP <-> TPP + S-Succinyldihydrolipoamide  (cytosol_0)
   Genes: Lelliottia_amnigena_S47_bc47__testmultiplegenomes.RAST.CDS.2490 or Lelliottia_amnigena_S47_bc47__testmultiplegenomes.RAST.CDS.2489

8. 2-Oxoglutarate:Thiamin diphosphate 2-oxidoreductase(decarboxylating, EC 1.2.4.2
   2-Oxoglutarate + TPP + H+ -> CO2 + 3-Carboxy-1-hydroxypropyl-ThPP  (cytosol_0)
   Genes: Lelliottia_amnigena_S47_bc47__testmultiplegenomes.RAST.CDS.2489 or Lelliottia_amnigena_S47_bc47__testmultiplegenomes.RAST.CDS.2490

9. S malate hydro lyase fumarate forming, EC 4.2.1.2
   L-Malate <-> H2O + Fumarate  (cytosol_0)
   Genes: Lelliottia_amnigena_S47_bc47__testmultiplegenomes.RAST.CDS.688 or Lelliottia_amnigena_S47_bc47__testmultiplegenomes.RAST.CDS.1774 or Lelliottia_amnigena_S47_bc47__testmultiplegenomes.RAST.CDS.1775

10. Isocitrate:NADP+ oxidoreductase (decarboxylating), EC 1.1.1.42
   NADP + Isocitrate <-> NADPH + H+ + Oxalosuccinate  (cytosol_0)
   Genes: Lelliottia_amnigena_S47_bc47__testmultiplegenomes.RAST.CDS.2023

11. oxalosuccinate carboxy lyase 2 oxoglutarate forming, EC 1.1.1.42, 4.1.1.-
   H+ + Oxalosuccinate -> CO2 + 2-Oxoglutarate  (cytosol_0)
   Genes: Lelliottia_amnigena_S47_bc47__testmultiplegenomes.RAST.CDS.2023

Subsystem: Citrate cycle (TCA cycle)